A KEGG organism pathway
Organism: Hymenobacter jejuensis (Prokaryotes > Bacteria > Bacteroidota > Hymenobacter)
Projected from a reference pathway through KEGG orthologs, so not all of it need apply to this organism.

Genes
- FHG12_17135: glycoside hydrolase family 2 protein [K01190; EC 3.2.1.23]
- FHG12_00890: DUF4981 domain-containing protein [K01190; EC 3.2.1.23]
- FHG12_09135: glycoside hydrolase family 2 protein [K01190; EC 3.2.1.23]
- FHG12_13920: beta-hexosaminidase [K12373; EC 3.2.1.52]
- FHG12_11480: glycoside hydrolase family 95 protein [K15923; EC 3.2.1.51]
- FHG12_16985: glycoside hydrolase family 95 protein [K15923; EC 3.2.1.51]
- FHG12_07470: glucosylceramidase [K01201; EC 3.2.1.45]
- FHG12_07475: glucosylceramidase [K01201; EC 3.2.1.45]
- FHG12_16340: beta-glycosidase [K01201; EC 3.2.1.45]
- FHG12_01825: glycosyl hydrolase [K01201; EC 3.2.1.45]

Name of this pathway: Other glycan degradation - Hymenobacter jejuensis
KEGG pathway hyj00511
Class: Metabolism > Glycan biosynthesis and metabolism
